Pathway: Fluorobenzoate degradation - Pseudomonas versuta
KEGG pathway ppsy00364
Organism: Pseudomonas versuta (Prokaryotes > Bacteria > other Gammaproteobacteria > Pseudomonas)
Derived from the reference map by orthology, which does not show that the pathway is active here.
Class: Metabolism > Xenobiotics biodegradation and metabolism

[Reactions]
* 2-Fluorobenzoate => 2-Fluorocyclohexadiene-cis,cis-1,2-diol-1-carboxylate. 2-Fluorobenzoate + NADH + H+ + Oxygen <=> 2-Fluorocyclohexadiene-cis,cis-1,2-diol-1-carboxylate + NAD+ (R08100, EC 1.14.12.10). Catalysed by benzoate/toluate 1,2-dioxygenase subunit alpha: AOC04_06630; benzoate/toluate 1,2-dioxygenase subunit beta: AOC04_06635; benzoate/toluate 1,2-dioxygenase reductase component: AOC04_06640.
* 2-Fluorobenzoate => 6-Fluorocyclohexadiene-cis,cis-1,2-diol-1-carboxylate. 2-Fluorobenzoate + NADH + H+ + Oxygen <=> 6-Fluorocyclohexadiene-cis,cis-1,2-diol-1-carboxylate + NAD+ (R08101, EC 1.14.12.10). Catalysed by benzoate/toluate 1,2-dioxygenase subunit alpha: AOC04_06630; benzoate/toluate 1,2-dioxygenase subunit beta: AOC04_06635; benzoate/toluate 1,2-dioxygenase reductase component: AOC04_06640.
* 3-Fluorocatechol => 2-Fluoro-cis,cis-muconate. 3-Fluorocatechol + Oxygen <=> 2-Fluoro-cis,cis-muconate (R08114, EC 1.13.11.1). Catalysed by catechol 1,2-dioxygenase: AOC04_06655, AOC04_11355.
* 4-Fluorocatechol => 3-Fluoro-cis,cis-muconate. 4-Fluorocatechol + Oxygen <=> 3-Fluoro-cis,cis-muconate (R08115, EC 1.13.11.1). Catalysed by catechol 1,2-dioxygenase: AOC04_06655, AOC04_11355.
* 3-Fluoro-cis,cis-muconate <=> 4-Fluoromuconolactone (R08116, EC 5.5.1.1). Catalysed by muconate cycloisomerase: AOC04_11365.
* 3-Fluorobenzoate => 3-Fluorocyclohexadiene-cis,cis-1,2-diol-1-carboxylate. 3-Fluorobenzoate + NADH + Oxygen + H+ <=> 3-Fluorocyclohexadiene-cis,cis-1,2-diol-1-carboxylate + NAD+ (R08108, EC 1.14.12.10). Catalysed by benzoate/toluate 1,2-dioxygenase subunit alpha: AOC04_06630; benzoate/toluate 1,2-dioxygenase subunit beta: AOC04_06635; benzoate/toluate 1,2-dioxygenase reductase component: AOC04_06640.
* 3-Fluorocyclohexadiene-cis,cis-1,2-diol-1-carboxylate => 3-Fluorocatechol. 3-Fluorocyclohexadiene-cis,cis-1,2-diol-1-carboxylate + NAD+ <=> 3-Fluorocatechol + NADH + CO2 + H+ (R08111, EC 1.3.1.25). Catalysed by dihydroxycyclohexadiene carboxylate dehydrogenase: benD (AOC04_06645).
* 3-Fluorobenzoate => 5-Fluorocyclohexadiene-cis,cis-1,2-diol-1-carboxylate. 3-Fluorobenzoate + NADH + H+ + Oxygen <=> 5-Fluorocyclohexadiene-cis,cis-1,2-diol-1-carboxylate + NAD+ (R08109, EC 1.14.12.10). Catalysed by benzoate/toluate 1,2-dioxygenase subunit alpha: AOC04_06630; benzoate/toluate 1,2-dioxygenase subunit beta: AOC04_06635; benzoate/toluate 1,2-dioxygenase reductase component: AOC04_06640.
* 5-Fluorocyclohexadiene-cis,cis-1,2-diol-1-carboxylate => 4-Fluorocatechol. 5-Fluorocyclohexadiene-cis,cis-1,2-diol-1-carboxylate + NAD+ <=> 4-Fluorocatechol + NADH + CO2 + H+ (R08112, EC 1.3.1.25). Catalysed by dihydroxycyclohexadiene carboxylate dehydrogenase: benD.
* 4-Fluorobenzoate => 4-Fluorocyclohexadiene-cis,cis-1,2-diol-1-carboxylate. 4-Fluorobenzoate + NADH + H+ + Oxygen <=> 4-Fluorocyclohexadiene-cis,cis-1,2-diol-1-carboxylate + NAD+ (R08110, EC 1.14.12.10). Catalysed by benzoate/toluate 1,2-dioxygenase subunit alpha: AOC04_06630; benzoate/toluate 1,2-dioxygenase subunit beta: AOC04_06635; benzoate/toluate 1,2-dioxygenase reductase component: AOC04_06640.
* 4-Fluorocyclohexadiene-cis,cis-1,2-diol-1-carboxylate => 4-Fluorocatechol. 4-Fluorocyclohexadiene-cis,cis-1,2-diol-1-carboxylate + NAD+ <=> 4-Fluorocatechol + NADH + CO2 + H+ (R08113, EC 1.3.1.25). Catalysed by dihydroxycyclohexadiene carboxylate dehydrogenase: benD.
